L-arginine biosynthesis in Malonomonas rubra DSM 5091

Class: Amino-acid biosynthesis. Proteins placed by automatic annotation (unreviewed entries).

Sub-pathway: N(2)-acetyl-L-ornithine from L-glutamate
Step 1 of 4: amino-acid N-acetyltransferase (EC 2.3.1.1); glutamate N-acetyltransferase (EC 2.3.1.35). Genes: argJ (SAMN02745165_00339, A0A1M6BY41)
  L-glutamate + acetyl-CoA = N-acetyl-L-glutamate + CoA + H(+) [RHEA:24292]
  N(2)-acetyl-L-ornithine + L-glutamate = N-acetyl-L-glutamate + L-ornithine [RHEA:15349]
Step 2 of 4: acetylglutamate kinase (EC 2.7.2.8). Genes: argB (SAMN02745165_03058, A0A1M6LRG8)
  N-acetyl-L-glutamate + ATP = N-acetyl-L-glutamyl 5-phosphate + ADP [RHEA:14629]
Step 3 of 4: N-acetyl-gamma-glutamyl-phosphate reductase (EC 1.2.1.38). Genes: argC (SAMN02745165_00503, A0A1M6CEP9)
  N-acetyl-L-glutamate 5-semialdehyde + phosphate + NADP(+) = N-acetyl-L-glutamyl 5-phosphate + NADPH + H(+) [RHEA:21588]
Step 4 of 4: acetylornithine transaminase (EC 2.6.1.11). Genes: argD (SAMN02745165_03059, A0A1M6LRM7)
  N(2)-acetyl-L-ornithine + 2-oxoglutarate = N-acetyl-L-glutamate 5-semialdehyde + L-glutamate [RHEA:18049]

Sub-pathway: carbamoyl phosphate from bicarbonate
Step 1 of 1: carbamoyl-phosphate synthase (glutamine-hydrolyzing) (EC 6.3.5.5). Genes: carA (SAMN02745165_03556, A0A1M6NAR4)
  hydrogencarbonate + L-glutamine + 2 ATP + H2O = carbamoyl phosphate + L-glutamate + 2 ADP + phosphate + 2 H(+) [RHEA:18633]
  L-glutamine + H2O = L-glutamate + NH4(+) [RHEA:15889]
Step 1 of 1: carbamoyl-phosphate synthase (glutamine-hydrolyzing) (EC 6.3.5.5); carbamoyl-phosphate synthase (ammonia) (EC 6.3.4.16). Genes: carB (SAMN02745165_03555, A0A1M6NAM2)
  hydrogencarbonate + L-glutamine + 2 ATP + H2O = carbamoyl phosphate + L-glutamate + 2 ADP + phosphate + 2 H(+) [RHEA:18633]
  hydrogencarbonate + NH4(+) + 2 ATP = carbamoyl phosphate + 2 ADP + phosphate + 2 H(+) [RHEA:18029]

Sub-pathway: L-arginine from L-ornithine and carbamoyl phosphate
Step 2 of 3: argininosuccinate synthase (EC 6.3.4.5). Genes: argG (SAMN02745165_03062, A0A1M6LRW3)
  L-citrulline + L-aspartate + ATP = 2-(N(omega)-L-arginino)succinate + AMP + diphosphate + H(+) [RHEA:10932]
Step 3 of 3: argininosuccinate lyase (EC 4.3.2.1). Genes: argH (SAMN02745165_03065, A0A1M6LS38)
  2-(N(omega)-L-arginino)succinate = fumarate + L-arginine [RHEA:24020]
